Riboflavin biosynthesis in Caulobacter vibrioides CB15

Class: Cofactor biosynthesis. Proteins placed by automatic annotation (unreviewed entries).

Sub-pathway: 2-hydroxy-3-oxobutyl phosphate from D-ribulose 5-phosphate
Step 1 of 1: 3,4-dihydroxy-2-butanone-4-phosphate synthase (EC 4.1.99.12); GTP cyclohydrolase II (EC 3.5.4.25). Genes: ribB (CC_0887, Q9A9S5)
  D-ribulose 5-phosphate = (2S)-2-hydroxy-3-oxobutyl phosphate + formate + H(+) [RHEA:18457]
  GTP + 4 H2O = 2,5-diamino-6-hydroxy-4-(5-phosphoribosylamino)-pyrimidine + formate + 2 phosphate + 3 H(+) [RHEA:23704]

Sub-pathway: 5-amino-6-(D-ribitylamino)uracil from GTP
Step 2 of 4: diaminohydroxyphosphoribosylaminopyrimidine deaminase (EC 3.5.4.26); 5-amino-6-(5-phosphoribosylamino)uracil reductase (EC 1.1.1.193). Genes: CC_0885 (Q9A9S7)
  2,5-diamino-6-hydroxy-4-(5-phosphoribosylamino)-pyrimidine + H2O + H(+) = 5-amino-6-(5-phospho-D-ribosylamino)uracil + NH4(+) [RHEA:21868]
  5-amino-6-(5-phospho-D-ribitylamino)uracil + NADP(+) = 5-amino-6-(5-phospho-D-ribosylamino)uracil + NADPH + H(+) [RHEA:17845]
